Organism: Trueperella bialowiezensis. Proteins placed by automatic annotation (unreviewed entries).

Member: aconitate hydratase (EC 4.2.1.3). Genes: acnA (NCTC13354_00185, A0A448PCD4)
  citrate = D-threo-isocitrate [RHEA:10336]
Member: 3-isopropylmalate dehydratase (EC 4.2.1.33). Genes: leuC (NCTC13354_01754, A0A3S4V015)
  (2R,3S)-3-isopropylmalate = (2S)-2-isopropylmalate [RHEA:32287]

Pathway: propanoate degradation (organic acid metabolism) in Trueperella bialowiezensis.
